Aromatic Compound degradation in Thermithiobacillus tepidarius DSM 3134
Subsystem of EMBL GEMs Thermithiobacillus tepidarius DSM 3134, a genome-scale metabolic model of Thermithiobacillus tepidarius DSM 3134. It holds 3 reactions and 1 gene.
The model file names no subsystems; reactions are grouped by the subsystem or pathway that their identifiers have in BiGG, VMH, KEGG or MetaCyc, so a group may be only a fragment of its pathway.

1. Benzoylsuccinyl-CoA thiolase
   CoA + 4 H+ + O-Succinylbenzoyl-CoA ⇌ Succinyl-CoA + Benzoyl-CoA  (cytosol)

2. Succinyl:benzoate CoA transferase
   4 H+ + Succinyl-CoA + Benzoate ⇌ Succinate + Benzoyl-CoA  (cytosol)
   Genes: WP_028989467.1

3. Succinyl:4-hydroxybenzoate CoA transferase
   4-Hydroxybenzoate + Succinyl-CoA ⇌ Succinate + 4 hydroxybenoyl CoA  (cytosol)
   Genes: WP_028989467.1